A KEGG organism pathway
Organism: Escherichia coli BL21(DE3) (Prokaryotes > Bacteria > Enterobacteria > Escherichia)
Derived from the reference map by orthology, which does not show that the pathway is active here.

Reactions
L-Aspartate => L-Asparagine. ATP + L-Aspartate + Ammonia <=> AMP + Diphosphate + L-Asparagine (R00483, EC 6.3.1.1). Catalysed by aspartate--ammonia ligase: asnA (ECD_03628).
L-Asparagine => L-Aspartate. L-Asparagine + H2O <=> L-Aspartate + Ammonia (R00485, EC 3.5.1.1). Catalysed by L-asparaginase: ansA (ECD_01736), ansB (ECD_02787); L-asparaginase / beta-aspartyl-peptidase: iaaA (ECD_00795).
3-Cyano-L-alanine => gamma-Glutamyl-beta-cyanoalanine. 3-Cyano-L-alanine + L-Glutamate <=> gamma-Glutamyl-beta-cyanoalanine + H2O (R03970, EC 2.3.2.2). Catalysed by gamma-glutamyltranspeptidase / glutathione hydrolase: ggt (ECD_03296).
3-Aminopropiononitrile => gamma-Glutamyl-beta-aminopropiononitrile. 3-Aminopropiononitrile + L-Glutamate <=> gamma-Glutamyl-beta-aminopropiononitrile + H2O (R03971, EC 2.3.2.2). Catalysed by gamma-glutamyltranspeptidase / glutathione hydrolase: ggt.
Dhurrin => (S)-4-Hydroxymandelonitrile. Dhurrin + H2O <=> (S)-4-Hydroxymandelonitrile + beta-D-Glucose (R10035, EC 3.2.1.21). Catalysed by beta-glucosidase: bglX (ECD_02062).
Glycine <=> L-Serine. 5,10-Methylenetetrahydrofolate + Glycine + H2O <=> Tetrahydrofolate + L-Serine (R00945, EC 2.1.2.1). Catalysed by glycine hydroxymethyltransferase: glyA (ECD_02443).
Prunasin => Mandelonitrile. Prunasin + H2O <=> Mandelonitrile + D-Glucose (R02558, EC 3.2.1.21). Catalysed by beta-glucosidase: bglX.
Amygdalin => Prunasin. Prunasin + D-Glucose <=> Amygdalin + H2O (R02985, EC 3.2.1.21). Catalysed by beta-glucosidase: bglX.
Lotaustralin => (2R)-2-Hydroxy-2-methylbutanenitrile. Lotaustralin + H2O <=> (2R)-2-Hydroxy-2-methylbutanenitrile + beta-D-Glucose (R10039, EC 3.2.1.21). Catalysed by beta-glucosidase: bglX.
Linamarin => Acetone cyanohydrin. Linamarin + H2O <=> Acetone cyanohydrin + beta-D-Glucose (R10040, EC 3.2.1.21). Catalysed by beta-glucosidase: bglX.

Name of this pathway: Cyanoamino acid metabolism - Escherichia coli BL21(DE3)
KEGG pathway ebl00460
Class: Metabolism > Metabolism of other amino acids
